A KEGG organism pathway
Organism: Campylobacter cuniculorum (Prokaryotes > Bacteria > Campylobacterota > Campylobacter)
Projected from a reference pathway through KEGG orthologs, so not all of it need apply to this organism.

## Reaction sequence 1 (genes listed for only part of it)
(1) GTP => 2,5-Diamino-6-(5-phospho-D-ribosylamino)pyrimidin-4(3H)-one. GTP + 4 H2O <=> Formate + 2,5-Diamino-6-(5-phospho-D-ribosylamino)pyrimidin-4(3H)-one + 2 Orthophosphate (R00425, EC 3.5.4.25). Catalysed by GTP cyclohydrolase II: ribA (CCUN_0761); 3,4-dihydroxy 2-butanone 4-phosphate synthase / GTP cyclohydrolase II: ribAB (CCUN_0608).
(2) 2,5-Diamino-6-(5-phospho-D-ribosylamino)pyrimidin-4(3H)-one => 5-Amino-6-(5'-phosphoribosylamino)uracil. 2,5-Diamino-6-(5-phospho-D-ribosylamino)pyrimidin-4(3H)-one + H2O <=> 5-Amino-6-(5'-phosphoribosylamino)uracil + Ammonia (R03459, EC 3.5.4.26). Catalysed by diaminohydroxyphosphoribosylaminopyrimidine deaminase / 5-amino-6-(5-phosphoribosylamino)uracil reductase: ribD (CCUN_1660).
(3) 5-Amino-6-(5'-phosphoribosylamino)uracil => 5-Amino-6-(5'-phospho-D-ribitylamino)uracil. 5-Amino-6-(5'-phospho-D-ribitylamino)uracil + NADP+ <=> 5-Amino-6-(5'-phosphoribosylamino)uracil + NADPH + H+ (R03458, EC 1.1.1.193). Catalysed by diaminohydroxyphosphoribosylaminopyrimidine deaminase / 5-amino-6-(5-phosphoribosylamino)uracil reductase: ribD.
(4) 5-Amino-6-(5'-phospho-D-ribitylamino)uracil => 5-Amino-6-(1-D-ribitylamino)uracil. Reaction R07280. No gene is listed for this step.
(5) New starting compound: D-Ribulose 5-phosphate => L-3,4-Dihydroxybutan-2-one 4-phosphate. D-Ribulose 5-phosphate <=> L-3,4-Dihydroxybutan-2-one 4-phosphate + Formate (R07281, EC 4.1.99.12). Catalysed by 3,4-dihydroxy 2-butanone 4-phosphate synthase / GTP cyclohydrolase II: ribAB.
(6) 5-Amino-6-(1-D-ribitylamino)uracil + L-3,4-Dihydroxybutan-2-one 4-phosphate => 6,7-Dimethyl-8-(D-ribityl)lumazine. 5-Amino-6-(1-D-ribitylamino)uracil + L-3,4-Dihydroxybutan-2-one 4-phosphate <=> 6,7-Dimethyl-8-(D-ribityl)lumazine + 2 H2O + Orthophosphate (R04457, EC 2.5.1.78). Catalysed by 6,7-dimethyl-8-ribityllumazine synthase: ribH (CCUN_0521).
(7) 6,7-Dimethyl-8-(D-ribityl)lumazine => Riboflavin. 2 6,7-Dimethyl-8-(D-ribityl)lumazine <=> Riboflavin + 5-Amino-6-(1-D-ribitylamino)uracil (R00066, EC 2.5.1.9). Catalysed by riboflavin synthase: ribE (CCUN_1299).
(8) Riboflavin => FMN. ATP + Riboflavin <=> ADP + FMN (R00549, EC 2.7.1.26). Catalysed by riboflavin kinase / FMN adenylyltransferase: ribF (CCUN_0884).
(9) FMN => FAD. ATP + FMN <=> Diphosphate + FAD (R00161, EC 2.7.7.2). Catalysed by riboflavin kinase / FMN adenylyltransferase: ribF.

## Further reactions
  Dimethylallyl phosphate + Reduced FMN => Prenylated FMNH2. Dimethylallyl phosphate + Reduced FMN <=> Prenylated FMNH2 + Orthophosphate (R11225, EC 2.5.1.129). Catalysed by flavin prenyltransferase: ubiX (CCUN_0900).

Name of this pathway: Riboflavin metabolism - Campylobacter cuniculorum
KEGG pathway ccun00740
Class: Metabolism > Metabolism of cofactors and vitamins
